Riboflavin metabolism - Nostoc punctiforme
KEGG pathway npu00740
Organism: Nostoc punctiforme (Prokaryotes > Bacteria > Cyanobacteriota > Nostoc)
The steps and any description are KEGG's general ones. This genome's genes are matched to them by orthology.
Class: Metabolism > Metabolism of cofactors and vitamins

[Riboflavin biosynthesis, plants and bacteria, GTP => riboflavin/FMN/FAD (module M00125, partly present)]
1. GTP => 2,5-Diamino-6-(5-phospho-D-ribosylamino)pyrimidin-4(3H)-one. GTP + 4 H2O <=> Formate + 2,5-Diamino-6-(5-phospho-D-ribosylamino)pyrimidin-4(3H)-one + 2 Orthophosphate (R00425, EC 3.5.4.25). Catalysed by 3,4-dihydroxy 2-butanone 4-phosphate synthase / GTP cyclohydrolase II: Npun_R3506.
2. 2,5-Diamino-6-(5-phospho-D-ribosylamino)pyrimidin-4(3H)-one => 5-Amino-6-(5'-phosphoribosylamino)uracil. 2,5-Diamino-6-(5-phospho-D-ribosylamino)pyrimidin-4(3H)-one + H2O <=> 5-Amino-6-(5'-phosphoribosylamino)uracil + Ammonia (R03459, EC 3.5.4.26). Catalysed by diaminohydroxyphosphoribosylaminopyrimidine deaminase / 5-amino-6-(5-phosphoribosylamino)uracil reductase: Npun_F0008.
3. 5-Amino-6-(5'-phosphoribosylamino)uracil => 5-Amino-6-(5'-phospho-D-ribitylamino)uracil. 5-Amino-6-(5'-phospho-D-ribitylamino)uracil + NADP+ <=> 5-Amino-6-(5'-phosphoribosylamino)uracil + NADPH + H+ (R03458, EC 1.1.1.193). Catalysed by diaminohydroxyphosphoribosylaminopyrimidine deaminase / 5-amino-6-(5-phosphoribosylamino)uracil reductase: Npun_F0008.
4. 5-Amino-6-(5'-phospho-D-ribitylamino)uracil => 5-Amino-6-(1-D-ribitylamino)uracil. Reaction R07280. No gene is listed for this step.
5. New starting compound: D-Ribulose 5-phosphate => L-3,4-Dihydroxybutan-2-one 4-phosphate. D-Ribulose 5-phosphate <=> L-3,4-Dihydroxybutan-2-one 4-phosphate + Formate (R07281, EC 4.1.99.12). Catalysed by 3,4-dihydroxy 2-butanone 4-phosphate synthase / GTP cyclohydrolase II: Npun_R3506.
6. 5-Amino-6-(1-D-ribitylamino)uracil + L-3,4-Dihydroxybutan-2-one 4-phosphate => 6,7-Dimethyl-8-(D-ribityl)lumazine. 5-Amino-6-(1-D-ribitylamino)uracil + L-3,4-Dihydroxybutan-2-one 4-phosphate <=> 6,7-Dimethyl-8-(D-ribityl)lumazine + 2 H2O + Orthophosphate (R04457, EC 2.5.1.78). Catalysed by 6,7-dimethyl-8-ribityllumazine synthase: Npun_R0283.
7. 6,7-Dimethyl-8-(D-ribityl)lumazine => Riboflavin. 2 6,7-Dimethyl-8-(D-ribityl)lumazine <=> Riboflavin + 5-Amino-6-(1-D-ribitylamino)uracil (R00066, EC 2.5.1.9). Catalysed by riboflavin synthase: Npun_R0059.
8. Riboflavin => FMN. ATP + Riboflavin <=> ADP + FMN (R00549, EC 2.7.1.26). Catalysed by riboflavin kinase / FMN adenylyltransferase: Npun_F0943.
9. FMN => FAD. ATP + FMN <=> Diphosphate + FAD (R00161, EC 2.7.7.2). Catalysed by riboflavin kinase / FMN adenylyltransferase: Npun_F0943.

[Further reactions]
Dimethylallyl phosphate + Reduced FMN => Prenylated FMNH2. Dimethylallyl phosphate + Reduced FMN <=> Prenylated FMNH2 + Orthophosphate (R11225, EC 2.5.1.129). Catalysed by flavin prenyltransferase: Npun_F6223.
FMN => Reduced FMN. Reduced FMN + NADP+ <=> FMN + NADPH + H+ (R05706, EC 1.5.1.38). Catalysed by FMN reductase: Npun_F0761.
Dimethylallyl diphosphate => Dimethylallyl phosphate. Dimethylallyl diphosphate + H2O <=> Dimethylallyl phosphate + Orthophosphate (R12896, EC 3.6.1.-). Catalysed by ADP-ribose diphosphatase: Npun_F4649, Npun_F6605.
